MapMan bin: protein > postranslational modification;major CHO metabolism > degradation
Species: Chlamydomonas reinhardtii
Database: MapMan bin assignment (MapMan 3, JGI v5.5)
Parent bin: protein > postranslational modification;major CHO metabolism
Child terms with annotated genes: protein > postranslational modification;major CHO metabolism > degradation > starch (1)

protein > postranslational modification;major CHO metabolism > degradation > starch (1):
CHLRE_03g151000v5
